Pathway: Naphthalene degradation - Xenorhabdus bovienii CS03
KEGG pathway xbv00626
Organism: Xenorhabdus bovienii CS03 (Prokaryotes > Bacteria > Enterobacteria > Xenorhabdus)
Derived from the reference map by orthology, which does not show that the pathway is active here.
Class: Metabolism > Xenobiotics biodegradation and metabolism

Reactions:
  1-Hydroxymethylnaphthalene => 1-Naphthaldehyde. 1-Hydroxymethylnaphthalene + NAD+ <=> 1-Naphthaldehyde + NADH + H+ (R06917, EC 1.1.1.1). Catalysed by S-(hydroxymethyl)glutathione dehydrogenase / alcohol dehydrogenase: frmA (XBW1_4096); acetaldehyde dehydrogenase / alcohol dehydrogenase: adhE (XBW1_2223); alcohol dehydrogenase: yiaY (XBW1_3379).
  (2-Naphthyl)methanol => 2-Naphthaldehyde. (2-Naphthyl)methanol + NAD+ <=> 2-Naphthaldehyde + NADH + H+ (R06927, EC 1.1.1.1). Catalysed by S-(hydroxymethyl)glutathione dehydrogenase / alcohol dehydrogenase: frmA; acetaldehyde dehydrogenase / alcohol dehydrogenase: adhE; alcohol dehydrogenase: yiaY.

Compounds on the reference map, across all species:
Catechol; Succinyl-CoA; 2,5-Dihydroxybenzoate; Salicylate; Naphthalene; (2-Naphthyl)methanol; 2,3-Dihydroxytoluene; Naphthalene-1,2-diol; 1-Hydroxy-2-naphthoate; cis-1,2-Dihydronaphthalene-1,2-diol; Salicylaldehyde; trans-o-Hydroxybenzylidenepyruvate; 2-Hydroxychromene-2-carboxylate; 4-Methylcatechol; 1-Methylnaphthalene; cis-1,2-Dihydroxy-1,2-dihydro-8-methylnaphthalene; 1,2-Dihydroxy-8-methylnaphthalene; 2-Hydroxy-8-methylchromene-2-carboxylate; 2-Hydroxy-3-methylbenzalpyruvate; 3-Methylsalicylaldehyde; 3-Methylsalicylate; 1-Hydroxymethylnaphthalene; 1-Naphthaldehyde; 1-Naphthoic acid; cis-1,2-Dihydroxy-1,2-dihydro-8-carboxynaphthalene; 1,2-Dihydroxy-8-carboxynaphthalene; 2-Carboxy-2-hydroxy-8-carboxychromene; 2-Hydroxy-3-carboxybenzalpyruvate; 3-Formylsalicylic acid; 2-Hydroxyisophthalic acid; 2-Methylnaphthalene; 2-Naphthaldehyde; 4-Formylsalicylic acid; 2-Naphthoic acid; cis-1,2-Dihydroxy-1,2-dihydro-7-methylnaphthalene; 4-Methylsalicylate; cis-1,2-Dihydroxy-1,2-dihydro-7-hydroxymethylnaphthalene; 1,2-Dihydroxy-7-hydroxymethylnaphthalene; 2-Hydroxy-7-hydroxymethylchromene-2-carboxylate; 2-Hydroxy-4-hydroxymethylbenzalpyruvate; 4-Hydroxymethylsalicylaldehyde; 4-Hydroxymethylsalicylate; 4-Hydroxymethylcatechol; 5,6,7,8-Tetrahydro-2-naphthoic acid; cis-2-Carboxycyclohexyl-acetic acid; Decahydro-2-naphthoic acid; Tetralin; 2-Naphtylmethylsuccinic acid; Naphthyl-2-methyl-succinyl-CoA; Naphthyl-2-methylene-succinyl-CoA; Naphthyl-2-hydroxymethyl-succinyl CoA; Naphthyl-2-oxomethyl-succinyl-CoA; 2-Naphthoyl-CoA; 1,6-Naphthalenedisulfonic acid; 2,6-Naphthalenedisulfonic acid; 1,2-Dihydroxynaphthalene-6-sulfonate; (Z)-4-(2-Hydroxy-5-sulfonatophenyl)-2-oxo-3-butenoate; 5-Sulfosalicylate; 1-Naphthalenesulfonic acid; 2-Naphthalenesulfonic acid

Related pathways:
  Tyrosine metabolism; Benzoate degradation; Xylene degradation
